matairesinol biosynthesis

Organism: Coccomyxa subellipsoidea C-169
Source: CsubellipsoideaCyc 1.0 (computationally predicted pathway/genome database)

Reaction steps:
1. 2 coniferyl alcohol + hydrogen peroxide => 2 coniferyl alcohol radical + 2 H2O (EC 1.11.1.7; RXN-17352)
   no enzyme is linked to this step in the database
2. 4 coniferyl alcohol + oxygen => 4 coniferyl alcohol radical + 2 H2O (EC 1.10.3.2; RXN-17351)
   no enzyme is linked to this step in the database
3. 2 coniferyl alcohol radical => (+)-pinoresinol (EC 1.10.3.-; RXN-8677)
   no enzyme is linked to this step in the database
   follows step 1
4. H+ + (+)-pinoresinol + NADPH => (+)-lariciresinol + NADP+ (EC 1.23.1.1; RXN-8678)
   enzyme: (+)-pinoresinol reductase, encoded by 55514; evidence: computational
5. (+)-lariciresinol + NADPH + H+ => (-)-secoisolariciresinol + NADP+ (EC 1.23.1.2; RXN-8679)
   no enzyme is linked to this step in the database
6. (-)-secoisolariciresinol + NAD+ => H+ + (3R,4R)-3,4-bis(4-hydroxy-3-methoxybenzyl)tetrahydro-2-furanol + NADH (EC 1.1.1; RXN-8680)
   no enzyme is linked to this step in the database
7. (3R,4R)-3,4-bis(4-hydroxy-3-methoxybenzyl)tetrahydro-2-furanol + NAD+ => H+ + (-)-matairesinol + NADH (EC 1.1.1.-; RXN-8681)
   no enzyme is linked to this step in the database
8. 2 coniferyl alcohol radical => (-)-pinoresinol (RXN-17353)
   no enzyme is linked to this step in the database
   follows step 2, 1
9. (-)-pinoresinol + NADPH + H+ => (-)-lariciresinol + NADP+ (EC 1.23.1.3; RXN-8683)
   enzyme: (-)-pinoresinol reductase, encoded by 55514; evidence: computational
10. (-)-lariciresinol + NADPH + H+ => (+)-secoisolariciresinol + NADP+ (EC 1.23.1.4; RXN-8684)
   no enzyme is linked to this step in the database

Genes (1): 55514

Identifier: PWY-5466
Pathway class: Lignan Biosynthesis
Evidence: computational

Summary:
Supporting evidence for this pathway in Coccomyxa subellipsoidea C-169: Enzyme(s) that catalyzes one or more of the key reactions in this pathway were predicted in Coccomyxa subellipsoidea C-169. 

Summary from MetaCyc:

General Background

Lignans are a group of dimeric and/or oligomeric plant natural compounds of phenylpropanoid origin. They represent a structurally highly diverse compound class that is characterized by a 8,8'-linkage found in the C6-C3 dimers of coniferyl alcohol or other cinnamoyl alcohols although other interunit linkages (e.g. 8-5', 8-O-4) may also occur.

Lignans and lignins are biosynthesized in two major branches which descend from the phenylpropanoid pathway. During the conquest of land this pathway has been substantially advanced with consequences for derivative biosyntheses such as for lignins/lignans, hydrolyzable and condensed tannins and flavonoids. Lignans are widespread among the plant kingdom but have not been found in aquatic plants such as algae indicating their crucial contribution to adaptation and fitness of terrestrial plants [PMID 11423139]. The structural biopolymers lignins and lignans accomplish different tasks in plants, lignins are involved in structural support and lignans have been attributed to protection and defense as their primary physiological functions. Taken together lignins and lignans count for about 30% of carbon in vascular plants. 

Beside their recognized functions as defense compounds in plants some lignans have attracted the attention of scientists because of their application in medicine and human health. Lignans possess most effective health protective and curative properties and have been employed as antioxidants [PMID 14995053], anti-carcinogenic agents [PMID 10800470] [PMID 16311631] and phytoestrogens [PMID 15377220].

Lignans can be subdivided into several structural subfamilies. The matairesinol pathway is an excellent example for a pathway that not only contains several types of lignans but also gives rise to other lignan subfamilies. (+)-pinoresinol (a furofuran) is sequentially converted to (+)-lariciresinol (a benzylaryltetrahydrofuran), (-)-secoisolariciresinol (a dibenzylbutane) and (-)-matairesinol (a dibenzylbutyrolactone) which is an intermediate in the biosynthetic route towards podophyllotoxin (an aryltetrahydronaphthalene) (compare 6-methoxypodophyllotoxin biosynthesis).

About This Pathway

The pathway begins with the formation of coniferyl alcohol radical from coniferyl alcohol. Whether EC 1.11.1.7, or EC 1.10.3.2, function in the oxidation of monolignols to radicals has been under active evaluation for many years [PMID 13657039, 17812228, 9914531]. Both peroxidases and laccases were shown to catalyze the oxidation of coniferyl alcohol to a radical in vitro [PMID 16027971, 25626739]. 

The next step involves the stereo-specific coupling of two phenoxy radicals to form dimers. Most lignans are optically active as a result of specific regio- and stereo specificity in the coupling process. Interestingly, the proteins responsible for the linkages are not enzymes. These proteins, which were named 'dirigent proteins' (DP) serve only to bind and orientate the coniferyl alcohol-derived free radicals [PMID 10859176, 16023845, 8994027]. It could be demonstrated that dirigent proteins form a multigene family in plants [PMID 12359517], and their function is not limited to the formation of lignans but also includes other biosyntheses of various phenolics employing corresponding radicals.

The next step in the pathway is catalyzed by two distinct enzyme classes of pinoresinol/lariciresinol reductases (PLR). These bifunctional enzymes are stereospecific and catalyze the enantioselective reduction of either (+)-pinoresinol and (+)-lariciresinol towards (-)-secoisolaricinol (as discovered in Forsythia) [PMID 8910615] or (-)-pinoresinol and (-)-lariciresinol, forming (+)-secoisolaricinol, as demonstrated in western red cedar [PMID 9872995]. Similar enantiospecific enzymes have also been found in different species of the same genus [PMID 15949826].

Another bifunctional enzyme, EC 1.1.1.331 (SDH) affords the formation of (-)-matairesinol [PMID 2037574] via a stable lactol intermediate [PMID 11278426].
